Pathway: Novobiocin biosynthesis - Enterococcus cecorum
KEGG pathway ecec00401
Organism: Enterococcus cecorum (Prokaryotes > Bacteria > Bacilli > Enterococcus)
Genes are placed on KEGG's reference pathway by orthology. The organism may not use every step.
Class: Metabolism > Biosynthesis of other secondary metabolites

Reactions:
- L-Tyrosine <=> 3-(4-Hydroxyphenyl)pyruvate. L-Tyrosine + 2-Oxoglutarate <=> 3-(4-Hydroxyphenyl)pyruvate + L-Glutamate (R00734, EC 2.6.1.9). Catalysed by histidinol-phosphate aminotransferase: hisC (NCTC12421_00912).
- Prephenate => 3-(4-Hydroxyphenyl)pyruvate. Prephenate + NAD+ <=> 3-(4-Hydroxyphenyl)pyruvate + CO2 + NADH + H+ (R01728, EC 1.3.1.12). Catalysed by prephenate dehydrogenase: tyrC (NCTC12421_01268).
